Thiamine diphosphate biosynthesis in Ohtaekwangia koreensis

Class: Cofactor biosynthesis. Proteins placed by automatic annotation (unreviewed entries).

Sub-pathway: thiamine diphosphate from thiamine phosphate
Step 1 of 1: thiamine-phosphate kinase (EC 2.7.4.16). Genes: thiL (SAMN05660236_3885, A0A1T5LTG7)
  thiamine phosphate + ATP = thiamine diphosphate + ADP [RHEA:15913]
